MapMan bin: Protein biosynthesis > ribosome biogenesis > large ribosomal subunit (LSU) > LSU processome > pre-60S ribosomal subunit nuclear assembly
Species: Setaria italica
Database: MapMan bin assignment (PLAZA 5.0)
Identifier: 17.1.2.2.1
Parent bin: Protein biosynthesis > ribosome biogenesis > large ribosomal subunit (LSU) > LSU processome
Child terms with annotated genes: Protein biosynthesis > ribosome biogenesis > large ribosomal subunit (LSU) > LSU processome > pre-60S ribosomal subunit nuclear assembly > assembly factor (SSF1) (2); Protein biosynthesis > ribosome biogenesis > large ribosomal subunit (LSU) > LSU processome > pre-60S ribosomal subunit nuclear assembly > PES-BOP1-WDR12 (PeBoW) complex (5); Protein biosynthesis > ribosome biogenesis > large ribosomal subunit (LSU) > LSU processome > pre-60S ribosomal subunit nuclear assembly > ARPF2-ARRS1 assembly complex (3); Protein biosynthesis > ribosome biogenesis > large ribosomal subunit (LSU) > LSU processome > pre-60S ribosomal subunit nuclear assembly > assembly factor (NLE) (1); Protein biosynthesis > ribosome biogenesis > large ribosomal subunit (LSU) > LSU processome > pre-60S ribosomal subunit nuclear assembly > assembly factor (RID3) (3); Protein biosynthesis > ribosome biogenesis > large ribosomal subunit (LSU) > LSU processome > pre-60S ribosomal subunit nuclear assembly > regulatory GTPase (NOG1) (2); Protein biosynthesis > ribosome biogenesis > large ribosomal subunit (LSU) > LSU processome > pre-60S ribosomal subunit nuclear assembly > regulatory GTPase (NUG2) (1); Protein biosynthesis > ribosome biogenesis > large ribosomal subunit (LSU) > LSU processome > pre-60S ribosomal subunit nuclear assembly > assembly factor (NOP4) (1); Protein biosynthesis > ribosome biogenesis > large ribosomal subunit (LSU) > LSU processome > pre-60S ribosomal subunit nuclear assembly > assembly factor (NSA1) (1); Protein biosynthesis > ribosome biogenesis > large ribosomal subunit (LSU) > LSU processome > pre-60S ribosomal subunit nuclear assembly > assembly factor (RPF1) (1); Protein biosynthesis > ribosome biogenesis > large ribosomal subunit (LSU) > LSU processome > pre-60S ribosomal subunit nuclear assembly > assembly factor (EBP2) (1); Protein biosynthesis > ribosome biogenesis > large ribosomal subunit (LSU) > LSU processome > pre-60S ribosomal subunit nuclear assembly > assembly factor (NOP16) (1); Protein biosynthesis > ribosome biogenesis > large ribosomal subunit (LSU) > LSU processome > pre-60S ribosomal subunit nuclear assembly > assembly factor (NOP15) (2); Protein biosynthesis > ribosome biogenesis > large ribosomal subunit (LSU) > LSU processome > pre-60S ribosomal subunit nuclear assembly > assembly factor (SMO4) (1); Protein biosynthesis > ribosome biogenesis > large ribosomal subunit (LSU) > LSU processome > pre-60S ribosomal subunit nuclear assembly > regulatory GTPase (NUG1/NSN1) (2)

Protein biosynthesis > ribosome biogenesis > large ribosomal subunit (LSU) > LSU processome > pre-60S ribosomal subunit nuclear assembly > assembly factor (SSF1) (2):
- Seita.7G172300
- Seita.9G408900

Protein biosynthesis > ribosome biogenesis > large ribosomal subunit (LSU) > LSU processome > pre-60S ribosomal subunit nuclear assembly > PES-BOP1-WDR12 (PeBoW) complex (5):
- Seita.9G128300
- Seita.6G140100
- Seita.2G117100
- Seita.2G380200
- Seita.3G375300

Protein biosynthesis > ribosome biogenesis > large ribosomal subunit (LSU) > LSU processome > pre-60S ribosomal subunit nuclear assembly > ARPF2-ARRS1 assembly complex (3):
Seita.1G014600, Seita.3G186100, Seita.3G008500

Protein biosynthesis > ribosome biogenesis > large ribosomal subunit (LSU) > LSU processome > pre-60S ribosomal subunit nuclear assembly > assembly factor (NLE) (1):
Seita.3G119800

Protein biosynthesis > ribosome biogenesis > large ribosomal subunit (LSU) > LSU processome > pre-60S ribosomal subunit nuclear assembly > assembly factor (RID3) (3):
- Seita.2G144800
- Seita.2G243200
- Seita.5G146000

Protein biosynthesis > ribosome biogenesis > large ribosomal subunit (LSU) > LSU processome > pre-60S ribosomal subunit nuclear assembly > regulatory GTPase (NOG1) (2):
Seita.5G257100, Seita.4G040700

Protein biosynthesis > ribosome biogenesis > large ribosomal subunit (LSU) > LSU processome > pre-60S ribosomal subunit nuclear assembly > regulatory GTPase (NUG2) (1):
- Seita.9G402900

Protein biosynthesis > ribosome biogenesis > large ribosomal subunit (LSU) > LSU processome > pre-60S ribosomal subunit nuclear assembly > assembly factor (NOP4) (1):
Seita.9G051000

Protein biosynthesis > ribosome biogenesis > large ribosomal subunit (LSU) > LSU processome > pre-60S ribosomal subunit nuclear assembly > assembly factor (NSA1) (1):
Seita.2G325600

Protein biosynthesis > ribosome biogenesis > large ribosomal subunit (LSU) > LSU processome > pre-60S ribosomal subunit nuclear assembly > assembly factor (RPF1) (1):
- Seita.4G026800

Protein biosynthesis > ribosome biogenesis > large ribosomal subunit (LSU) > LSU processome > pre-60S ribosomal subunit nuclear assembly > assembly factor (EBP2) (1):
Seita.2G311900

Protein biosynthesis > ribosome biogenesis > large ribosomal subunit (LSU) > LSU processome > pre-60S ribosomal subunit nuclear assembly > assembly factor (NOP16) (1):
Seita.3G269900

Protein biosynthesis > ribosome biogenesis > large ribosomal subunit (LSU) > LSU processome > pre-60S ribosomal subunit nuclear assembly > assembly factor (NOP15) (2):
Seita.1G092300 Seita.6G143100

Protein biosynthesis > ribosome biogenesis > large ribosomal subunit (LSU) > LSU processome > pre-60S ribosomal subunit nuclear assembly > assembly factor (SMO4) (1):
Seita.3G058800

Protein biosynthesis > ribosome biogenesis > large ribosomal subunit (LSU) > LSU processome > pre-60S ribosomal subunit nuclear assembly > regulatory GTPase (NUG1/NSN1) (2):
Seita.9G087300, Seita.9G177200
